L-lysine biosynthesis via DAP pathway in Flavobacterium sediminis

Class: Amino-acid biosynthesis. Proteins placed by automatic annotation (unreviewed entries).

Sub-pathway: (S)-tetrahydrodipicolinate from L-aspartate
Step 1 of 4: aspartate kinase (EC 2.7.2.4). Genes: DI487_05715 (A0A2U8QUD4)
  L-aspartate + ATP = 4-phospho-L-aspartate + ADP [RHEA:23776]
Step 1 of 4: aspartate kinase (EC 2.7.2.4); homoserine dehydrogenase (EC 1.1.1.3). Genes: DI487_04595 (A0A2U8QTP3), DI487_14520 (A0A2U8QXQ8)
  L-aspartate + ATP = 4-phospho-L-aspartate + ADP [RHEA:23776]
  L-homoserine + NADP(+) = L-aspartate 4-semialdehyde + NADPH + H(+) [RHEA:15761]
  L-homoserine + NAD(+) = L-aspartate 4-semialdehyde + NADH + H(+) [RHEA:15757]
Step 2 of 4: aspartate-semialdehyde dehydrogenase (EC 1.2.1.11). Genes: asd (DI487_05825, A0A2U8QU71)
  L-aspartate 4-semialdehyde + phosphate + NADP(+) = 4-phospho-L-aspartate + NADPH + H(+) [RHEA:24284]
Step 4 of 4: 4-hydroxy-tetrahydrodipicolinate reductase (EC 1.17.1.8). Genes: dapB (DI487_11000, A0A2U8QW98)
  (S)-2,3,4,5-tetrahydrodipicolinate + NAD(+) + H2O = (2S,4S)-4-hydroxy-2,3,4,5-tetrahydrodipicolinate + NADH + H(+) [RHEA:35323]
  (S)-2,3,4,5-tetrahydrodipicolinate + NADP(+) + H2O = (2S,4S)-4-hydroxy-2,3,4,5-tetrahydrodipicolinate + NADPH + H(+) [RHEA:35331]

Sub-pathway: DL-2,6-diaminopimelate from LL-2,6-diaminopimelate
Step 1 of 1: diaminopimelate epimerase (EC 5.1.1.7). Genes: dapF (DI487_02855, A0A2U8QRY4)
  (2S,6S)-2,6-diaminopimelate = meso-2,6-diaminopimelate [RHEA:15393]

Sub-pathway: L-lysine from DL-2,6-diaminopimelate
Step 1 of 1: diaminopimelate decarboxylase (EC 4.1.1.20). Genes: lysA (DI487_01710, A0A2U8QRD4)
  meso-2,6-diaminopimelate + H(+) = L-lysine + CO2 [RHEA:15101]
